Clusters of the STRING functional association network
Organism: Halopseudomonas pachastrellae
Each line gives the genes, then the name.

SFM92137.1, SFM92156.1, SFM92178.1, SFM92198.1, SFM92221.1 -> Peptide transport
SFL99051.1, livG, livM, SFL99131.1, SFL99157.1, SFL98358.1, SFM05594.1, SFM05617.1, SFM05645.1, SFM05671.1, SFM05699.1, SFM34364.1, SFM56319.1, SFM56348.1, SFM56375.1, SFM56402.1, SFM56430.1, ureF, ureE, ureC, ureB, ureA, ureD, SFM71331.1, ureG -> Branched-chain amino acid transport, and Nickel cation binding
SFL99051.1, livG, livM, SFL99131.1, SFL99157.1, SFM05594.1, SFM05617.1, SFM05645.1, SFM05671.1, SFM05699.1, SFM56319.1, SFM56348.1, SFM56375.1, SFM56402.1, SFM56430.1 -> Branched-chain amino acid transport, and ABC transporter, urea, ATP-binding protein, UrtD
SFL99051.1, livG, livM, SFL99131.1, SFL99157.1, SFM56319.1, SFM56348.1, SFM56375.1, SFM56402.1, SFM56430.1 -> Branched-chain amino acid transport, and Leu/Ile/Val-binding protein
SFL99051.1, livG, livM, SFL99131.1, SFL99157.1 -> D-alanine transport
SFM56319.1, SFM56348.1, SFM56375.1, SFM56402.1, SFM56430.1 -> Mixed, incl. Leu/Ile/Val-binding protein, and ABC transporter, urea, permease protein, UrtC
SFM05594.1, SFM05617.1, SFM05645.1, SFM05671.1, SFM05699.1 -> Mixed, incl. Armadillo-type fold, and ABC transporter, urea, permease protein, UrtC
ureF, ureE, ureC, ureB, ureA, ureG -> Urea metabolic process, and Nickel insertion
orn, rsgA, SFM84971.1, pyrC, rnt -> Exonuclease domain in DNA-polymerase alpha and epsilon chain, ribonuclease T and other exonucleases, and Dihydroorotase activity
SFL74594.1, SFL74620.1, SFL74643.1, SFL74666.1, SFL81117.1, SFL81173.1, SFL81196.1, SFL89901.1, SFL89933.1, SFL89964.1, SFL89998.1, SFL90026.1, SFL90055.1, SFL90089.1, SFL88237.1, SFL97400.1, SFL97433.1, SFL97466.1, SFM10157.1, SFM10217.1, SFM10241.1, SFM10268.1, SFM10301.1, SFM10332.1, SFM10354.1, SFM10375.1, SFM22265.1, SFM93707.1, SFM93734.1, SFM93763.1, SFM93793.1, SFM93820.1, SFM93847.1, SFM93876.1, SFM93907.1, cas2, SFM93962.1, SFM93993.1, SFM94019.1, cas1, SFM94068.1, SFM94107.1, SFM94128.1, SFM94148.1, SFM94192.1 -> Mixed, incl. Response to virus, and RNA-directed DNA polymerase activity
SFL74594.1, SFL74620.1, SFL74643.1, SFL74666.1, SFL89901.1, SFL89933.1, SFL89964.1, SFL89998.1, SFL90026.1, SFL90055.1, SFL90089.1, SFM22265.1, SFM93707.1, SFM93734.1, SFM93763.1, SFM93793.1, SFM93820.1, SFM93847.1, SFM93876.1, SFM93907.1, cas2, SFM93962.1, SFM93993.1, SFM94019.1, cas1, SFM94068.1, SFM94107.1, SFM94128.1, SFM94148.1, SFM94192.1 -> Mixed, incl. Response to virus, and RNA-directed DNA polymerase activity
SFL74594.1, SFL74620.1, SFL74643.1, SFL74666.1, SFM22265.1, SFM93707.1, SFM93734.1, SFM93763.1, SFM93793.1, SFM93820.1, SFM93847.1, SFM93876.1, SFM93907.1, cas2, SFM93962.1, SFM93993.1, SFM94019.1, cas1, SFM94068.1, SFM94107.1, SFM94128.1, SFM94148.1, SFM94192.1 -> Mixed, incl. Response to virus, and RNA-directed DNA polymerase activity
SFM93707.1, SFM93734.1, SFM93763.1, SFM93793.1, SFM93820.1, SFM93847.1, SFM93876.1, SFM93907.1, SFM93962.1, SFM94192.1 -> Response to virus, and RAMP superfamily
SFM93734.1, SFM93763.1, SFM93793.1, SFM93820.1, SFM93876.1 -> RAMP superfamily, and Response to virus
SFL74594.1, SFL74620.1, SFL74643.1, SFL74666.1, SFM22265.1, SFM94019.1, cas1, SFM94068.1, SFM94107.1, SFM94128.1, SFM94148.1 -> Mixed, incl. RNA-directed DNA polymerase activity, and Maintenance of DNA repeat elements
SFL74594.1, SFL74666.1, SFM22265.1, SFM94019.1, cas1 -> RNA-directed DNA polymerase activity, and Maintenance of DNA repeat elements
SFL89901.1, SFL89933.1, SFL89964.1, SFL89998.1, SFL90026.1, SFL90055.1 -> Mixed, incl. Chromate transport, and IstB-like ATP-binding protein
SFL81117.1, SFL81173.1, SFL81196.1, SFL88237.1, SFL97400.1, SFL97433.1, SFL97466.1, SFM10157.1, SFM10217.1, SFM10241.1, SFM10268.1, SFM10301.1, SFM10332.1, SFM10354.1, SFM10375.1 -> Mixed, incl. Nitrogen metabolism, and Peptidase C26
SFM10157.1, SFM10217.1, SFM10241.1, SFM10268.1, SFM10301.1 -> Mixed, incl. Peptidase C26, and Negative regulation of lipid metabolic process
SFL81117.1, SFL81173.1, SFL81196.1, SFL88237.1, SFL97400.1, SFL97433.1, SFL97466.1 -> Mixed, incl. STAS domain, and Transglycosylase SLT domain
SFL98884.1, SFL98907.1, SFL98928.1, SFL98954.1, SFL98779.1, SFL98832.1, SFL98858.1, SFM04635.1, SFM04664.1, SFM04690.1, SFM04717.1, SFM72540.1, SFM72566.1, nqrF, nqrE, nqrD, nqrC, nqrB, nqrA, SFM72771.1, SFM84456.1, rnfA, rnfB, rnfC, rnfD, rnfG, rnfE, SFM84678.1 -> Translocase, and Sodium:proton antiporter activity
SFM72540.1, SFM72566.1, nqrF, nqrE, nqrD, nqrC, nqrB, nqrA, SFM72771.1, SFM84456.1, rnfA, rnfB, rnfC, rnfD, rnfG, rnfE, SFM84678.1 -> Translocase, and Protein flavinylation
nqrE, nqrD, nqrC, nqrB, nqrA -> Ubiquinone
rnfA, rnfB, rnfC, rnfD, rnfG, rnfE -> Mixed, incl. NqrDE/RnfAE, and SLBB domain
SFL98884.1, SFL98907.1, SFL98928.1, SFL98954.1, SFL98779.1, SFL98832.1, SFL98858.1, SFM04635.1, SFM04664.1, SFM04690.1, SFM04717.1 -> Sodium:proton antiporter activity, and NADH oxidation
SFL98884.1, SFL98907.1, SFL98928.1, SFL98954.1, SFL98832.1, SFL98858.1 -> Sodium:proton antiporter activity
SFL81705.1, SFL81728.1, SFL89152.1, SFL89181.1, SFL89214.1, SFL89243.1, SFM12520.1, SFM19497.1, SFM19521.1, SFM49581.1, SFM54240.1, SFM54661.1, SFM54690.1, SFM54717.1, dtd, SFM55421.1, SFM64199.1, SFM94242.1, SFM94265.1, SFM94293.1, SFM94321.1, SFM94357.1, SFM94385.1, SFM94412.1, SFM98854.1, SFM98877.1, SFM98984.1, SFM99006.1, rlmM, SFM98796.1, SFM98815.1, SFM98835.1, SFN00574.1, SFN00599.1, SFN00624.1, SFN02425.1, SFN02188.1, SFN02221.1, SFN02248.1, SFN02277.1, SFN02300.1, SFN02325.1, SFN02356.1, SFN02382.1, SFN02396.1, SFN03147.1, SFN03201.1 -> Mixed, incl. Galactose metabolism, and Alpha/Beta hydrolase fold
SFL81705.1, SFL81728.1, SFL89152.1, SFL89181.1, SFL89214.1, SFL89243.1, SFM19497.1, SFM19521.1, SFM49581.1, SFM54240.1, SFM54661.1, SFM54690.1, SFM54717.1, dtd, SFM94242.1, SFM94265.1, SFM94293.1, SFM94321.1, SFM94357.1, SFM94385.1, SFM94412.1, SFM98854.1, SFM98877.1, SFM98984.1, SFM99006.1, rlmM, SFM98796.1, SFM98815.1, SFM98835.1 -> Mixed, incl. Alpha/Beta hydrolase fold, and Methionine metabolic process
SFL89152.1, SFL89181.1, SFL89214.1, SFL89243.1, SFM19497.1, SFM19521.1, SFM49581.1, SFM54240.1, SFM94242.1, SFM94265.1, SFM94293.1, SFM94321.1, SFM94357.1, SFM94385.1, SFM94412.1, SFM98854.1, SFM98877.1, SFM98984.1, SFM99006.1, rlmM, SFM98796.1, SFM98815.1, SFM98835.1 -> Mostly uncharacterized, incl. Methionine metabolic process, and Major Facilitator Superfamily
SFL89152.1, SFL89181.1, SFL89214.1, SFL89243.1, SFM19497.1, SFM19521.1, SFM49581.1, SFM54240.1, SFM98854.1, SFM98877.1, SFM98984.1, SFM99006.1, rlmM, SFM98796.1, SFM98815.1, SFM98835.1 -> Mixed, incl. Methionine metabolic process, and Major Facilitator Superfamily
SFM98854.1, SFM98877.1, rlmM, SFM98796.1, SFM98815.1, SFM98835.1 -> Mixed, incl. FtsJ-like methyltransferase, and Cobalamin-independent synthase, N-terminal domain
SFL89152.1, SFL89181.1, SFL89214.1, SFL89243.1, SFM19497.1, SFM19521.1 -> Mixed, incl. Amidohydrolase 3, and Purine-cytosine permease
SFL69085.1, SFL72500.1, SFL73101.1, SFL73313.1, SFL73341.1, dnaE2, dinB, dinG, mutS, recA, recX, SFL75853.1, SFL83772.1, SFL81504.1, SFL89034.1, SFL89064.1, rsmG, mnmG, mnmE, dnaA, SFL89429.1, recF, SFL97498.1, SFL96321.1, uvrB, SFM25570.1, SFM24269.1, recG, dnaG, polA, rep, mutL, radA, priA, ligA, dusC, dnaX, SFM67781.1, SFM67812.1, recR, SFM68320.1, SFM66636.1, SFM66660.1, SFM71708.1, mfd, SFM72859.1, lexA, topA, SFM75787.1, SFM76939.1, uvrA, SFM89603.1, uvrC, SFM92277.1, rnhA, dnaQ, SFM96706.1, SFN01217.1, SFN03186.1 -> Mixed, incl. DNA replication, and Nucleotide excision repair
SFM94293.1, SFM94321.1, SFM94357.1, SFM94385.1, SFM94412.1 -> Mixed, incl. Site of DNA damage, and Antibiotic catabolic process
SFL81705.1, SFL81728.1, SFM54661.1, SFM54690.1, SFM54717.1, dtd -> Mixed, incl. D-amino acid catabolic process, and Aminopeptidase
SFN00574.1, SFN00599.1, SFN00624.1, SFN02425.1, SFN02188.1, SFN02221.1, SFN02248.1, SFN02277.1, SFN02300.1, SFN02325.1, SFN02356.1, SFN02382.1, SFN02396.1, SFN03147.1, SFN03201.1 -> Mixed, incl. DDE transposase sub-family, and Apea-like HEPN
SFN02425.1, SFN02300.1, SFN02325.1, SFN02356.1, SFN02382.1, SFN02396.1 -> Mixed, incl. Site of DNA damage, and Antibiotic catabolic process
SFL69085.1, SFL72500.1, SFL73101.1, SFL73313.1, SFL73341.1, dnaE2, dinB, dinG, mutS, recA, recX, SFL83772.1, SFL81504.1, SFL89429.1, SFL97498.1, SFL96321.1, uvrB, SFM25570.1, dnaG, polA, rep, mutL, radA, priA, ligA, dusC, dnaX, SFM67781.1, SFM68320.1, SFM66636.1, SFM66660.1, SFM71708.1, lexA, topA, SFM76939.1, uvrA, SFM89603.1, uvrC, SFM92277.1, rnhA, dnaQ, SFN01217.1, SFN03186.1 -> DNA replication, and Nucleotide excision repair
SFL69085.1, SFL72500.1, SFL73313.1, SFL73341.1, dnaE2, dinB, dinG, mutS, recA, recX, SFL81504.1, SFL89429.1, uvrB, SFM25570.1, polA, rep, mutL, radA, SFM68320.1, SFM66636.1, SFM66660.1, lexA, topA, uvrA, SFM89603.1, uvrC, SFN01217.1, SFN03186.1 -> Mixed, incl. Nucleotide excision repair, and Damaged DNA binding
SFN00574.1, SFN00599.1, SFN00624.1, SFN02188.1, SFN02221.1, SFN03147.1, SFN03201.1 -> DDE transposase sub-family, and Transposition, DNA-mediated
